IMP biosynthesis via salvage pathway in Leishmania panamensis

Class: Purine metabolism. Proteins placed by automatic annotation (unreviewed entries).

Sub-pathway: IMP from hypoxanthine
Step 1 of 1: hypoxanthine phosphoribosyltransferase (EC 2.4.2.8). Genes: HGPRT (LPMP_210960, A0A088S983)
  IMP + diphosphate = hypoxanthine + 5-phospho-alpha-D-ribose 1-diphosphate [RHEA:17973]

Not placed at a step:
Other members. Genes: LPMP_344650 (A0A088S1F3)
